Organism: Oryza sativa ssp. japonica
Source: MapMan bin assignment (PLAZA 5.0)

Genes assigned to this bin (1):
- LOC4346649 (chlorophyll a-b binding protein 7, chloroplastic)

MapMan bin: Photosynthesis > photophosphorylation > photosystem II > LHC-II complex > component LHCq
Identifier: 1.1.1.1.5
Parent bin: Photosynthesis > photophosphorylation > photosystem II > LHC-II complex
